7-cyano-7-deazaguanine biosynthesis in Nitrincola tapanii

Class: Purine metabolism. Proteins placed by automatic annotation (unreviewed entries).

Member: 6-carboxytetrahydropterin synthase (EC 4.1.2.50). Genes: E1H14_12275 (A0A5A9VYS1)
  7,8-dihydroneopterin 3'-triphosphate + H2O = 6-carboxy-5,6,7,8-tetrahydropterin + triphosphate + acetaldehyde + 2 H(+) [RHEA:27966]
Member: 7-carboxy-7-deazaguanine synthase (EC 4.3.99.3). Genes: queE (E1H14_03720, A0A5A9W6H8)
  6-carboxy-5,6,7,8-tetrahydropterin + H(+) = 7-carboxy-7-carbaguanine + NH4(+) [RHEA:27974]
Member: 7-cyano-7-deazaguanine synthase (EC 6.3.4.20). Genes: queC (E1H14_06800, A0A5A9W3D5)
  7-carboxy-7-carbaguanine + NH4(+) + 2 ATP = 7-cyano-7-carbaguanine + 2 AMP + 2 diphosphate + 2 H(+) [RHEA:27982]
